536441.7 (emmamglass/ProbioticsAndWomensHealth): Pantothenate and CoA biosynthesis
Organism: Chryseobacterium taklimakanense
13 reactions and 13 genes.
The model file names no subsystems; reactions are grouped by the subsystem or pathway that their identifiers have in BiGG, VMH, KEGG or MetaCyc, so a group may be only a fragment of its pathway.
Identifiers like wvi:Weevi_0072 are KEGG genes, often of other species, which seem to stand in for this genome's matching genes.

1. Acetolactate Synthase, EC 2.2.1.6
   2 Pyruvate + H+ -> ALCTT + CO2  (cytosol)
   Genes: wvi:Weevi_0072 or wvi:Weevi_0073

2. 2,3-Dihydroxy-3-Methylbutanoate:Nadp+ Oxidoreductase (Isomerizing), EC 1.1.1.86
   NADPH + H+ + ALCTT <-> NADP + 2,3-Dihydroxy-isovalerate  (cytosol)
   Genes: wvi:Weevi_0074

3. 2,3-Dihydroxy-3-methylbutanoate hydro-lyase, EC 4.2.1.9
   2,3-Dihydroxy-isovalerate -> H2O + 3-Methyl-2-oxobutanoate  (cytosol)
   Genes: wvi:Weevi_0071

4. 3-CH3-2-OXOBUTANOATE-OH-CH3-XFER-RXN, EC 2.1.2.11
   H2O + 3-Methyl-2-oxobutanoate + 5-10-Methylenetetrahydrofolate <-> 2-Dehydropantoate + Tetrahydrofolate  (cytosol)
   Genes: ctak:4412677_01411

5. ATP:pantothenate 4'-phosphotransferase, EC 2.7.1.33, 2.7.1.34
   Pantetheine + ATP <-> Phosphopantetheine + ADP + H+  (cytosol)
   Genes: ctak:4412677_01777

6. Pantetheine-Phosphate Adenylyltransferase, EC 2.7.7.3
   Phosphopantetheine + ATP -> PPi + Dephospho-CoA  (cytosol)
   Genes: ctak:4412677_01213

7. Dephospho-Coa Kinase, EC 2.7.1.24
   Dephospho-CoA + ATP -> ADP + CoA + H+  (cytosol)
   Genes: ctak:4412677_01260 or pdt:Prede_1602

8. [Acyl-carrier-protein] 4'-pantetheine-phosphohydrolase, EC 3.1.4.14
   H2O + ACP <-> apo-ACP + 2 H+ + Phosphopantetheine  (cytosol)
   Genes: ctak:4412677_01191

9. CoA:apo-[acyl-carrier-protein] pantetheinephosphotransferase, EC 2.7.8.-, 2.7.8.7
   apo-ACP + CoA <-> Adenosine 3-5-bisphosphate + ACP  (cytosol)
   Genes: ctak:4412677_00700 or nci:NCTC10296_00707

10. ATP:pantothenate 4'-phosphotransferase, EC 2.7.1.33
   ATP + PAN <-> ADP + H+ + 4-phosphopantothenate  (cytosol)
   Genes: ctak:4412677_01777

11. (R)-4'-Phosphopantothenate:L-Cysteine Ligase, EC 6.3.2.5
   4-phosphopantothenate + CTP + L-Cysteine -> PPi + CMP + 2 H+ + (R)-4'-Phosphopantothenoyl-L-cysteine  (cytosol)
   Genes: ctak:4412677_01461

12. N-[(R)-4'-Phosphopantothenoyl]-L-cysteine carboxy-lyase, EC 4.1.1.36
   (R)-4'-Phosphopantothenoyl-L-cysteine + H+ -> CO2 + Phosphopantetheine  (cytosol)
   Genes: ctak:4412677_01461

13. ATP:pantothenate 4'-phosphotransferase, EC 2.7.1.33
   N-Pantothenoylcysteine + ATP <-> ADP + H+ + (R)-4'-Phosphopantothenoyl-L-cysteine  (cytosol)
   Genes: ctak:4412677_01777